AGORA2 Anaerococcus senegalensis JC48: Fatty acid synthesis
Organism: Anaerococcus senegalensis JC48
75 reactions and 4 genes.

1. 3-oxoacyl-[acyl-carrier-protein] reductase (n-C10:0) (3OAR100), EC 1.1.1.100
   3-Oxodecanoyl-[acyl-carrier protein] + proton + Nicotinamide adenine dinucleotide phosphate - reduced <-> (R)-3-Hydroxydecanoyl-[acyl-carrier protein] + Nicotinamide adenine dinucleotide phosphate  (cytosol)
   Genes: ASHG_RS04295

2. 10-methyl-3-oxo-undecanoyl-ACPNADP+ oxidoreductase (3OAR10M11), EC 1.1.1.100
   10-methyl-3-oxo-undecanoyl-ACP + proton + Nicotinamide adenine dinucleotide phosphate - reduced <-> 10-methyl-3-hydroxy-undecanoyl-ACP + Nicotinamide adenine dinucleotide phosphate  (cytosol)
   Genes: ASHG_RS04295

3. 3-oxoacyl-[acyl-carrier-protein] reductase (n-C12:0) (3OAR120), EC 1.1.1.100
   3-Oxododecanoyl-[acyl-carrier protein] + proton + Nicotinamide adenine dinucleotide phosphate - reduced <-> (R)-3-Hydroxydodecanoyl-[acyl-carrier protein] + Nicotinamide adenine dinucleotide phosphate  (cytosol)
   Genes: ASHG_RS04295

4. 12-methyl-3-oxo-tridecanoyl-ACPNADP+ oxidoreductase (3OAR12M13), EC 1.1.1.100
   12-methyl-3-oxo-tridecanoyl-ACP + proton + Nicotinamide adenine dinucleotide phosphate - reduced <-> 12-methyl-3-hydroxy-tridecanoyl-ACP + Nicotinamide adenine dinucleotide phosphate  (cytosol)
   Genes: ASHG_RS04295

5. 3-oxoacyl-[acyl-carrier-protein] reductase (n-C14:0) (3OAR140), EC 1.1.1.100
   3-Oxotetradecanoyl-[acyl-carrier protein] + proton + Nicotinamide adenine dinucleotide phosphate - reduced <-> (R)-3-Hydroxytetradecanoyl-[acyl-carrier protein] + Nicotinamide adenine dinucleotide phosphate  (cytosol)
   Genes: ASHG_RS04295

6. 14-methyl-3-oxo-pentadecanoyl-ACPNADP+ oxidoreductase (3OAR14M15), EC 1.1.1.100
   14-methyl-3-oxo-pentadecanoyl-ACP + proton + Nicotinamide adenine dinucleotide phosphate - reduced <-> 14-methyl-3-hydroxy-pentadecanoyl-ACP + Nicotinamide adenine dinucleotide phosphate  (cytosol)
   Genes: ASHG_RS04295

7. 3-oxoacyl-[acyl-carrier-protein] reductase (n-C16:0) (3OAR160), EC 1.1.1.100
   3-Oxohexadecanoyl-[acyl-carrier protein] + proton + Nicotinamide adenine dinucleotide phosphate - reduced <-> R-3-hydroxypalmitoyl-[acyl-carrier protein] + Nicotinamide adenine dinucleotide phosphate  (cytosol)
   Genes: ASHG_RS04295

8. 3-oxoacyl-[acyl-carrier-protein] reductase (n-C18:0) (3OAR180), EC 1.1.1.100
   3-Oxooctadecanoyl-[acyl-carrier protein] + proton + Nicotinamide adenine dinucleotide phosphate - reduced <-> (R)-3-Hydroxyoctadecanoyl-[acyl-carrier protein] + Nicotinamide adenine dinucleotide phosphate  (cytosol)
   Genes: ASHG_RS04295

9. 4-methyl-3-oxo-pentanoyl-ACPNADP+ oxidoreductase (3OAR4M5), EC 1.1.1.100
   4-methyl-3-oxo-pentanoyl-ACP + proton + Nicotinamide adenine dinucleotide phosphate - reduced <-> 4-methyl-3-hydroxy-pentanoyl-ACP + Nicotinamide adenine dinucleotide phosphate  (cytosol)
   Genes: ASHG_RS04295

10. 3-oxoacyl-[acyl-carrier-protein] reductase (n-C6:0) (3OAR60), EC 1.1.1.100
   3-Oxohexanoyl-[acyl-carrier protein] + proton + Nicotinamide adenine dinucleotide phosphate - reduced <-> (R)-3-Hydroxyhexanoyl-[acyl-carrier protein] + Nicotinamide adenine dinucleotide phosphate  (cytosol)
   Genes: ASHG_RS04295

11. 6-methyl-3-oxo-heptanoyl-ACPNADP+ oxidoreductase (3OAR6M7), EC 1.1.1.100
   6-methyl-3-oxo-heptanoyl-ACP + proton + Nicotinamide adenine dinucleotide phosphate - reduced <-> 6-methyl-3-hydroxy-heptanoyl-ACP + Nicotinamide adenine dinucleotide phosphate  (cytosol)
   Genes: ASHG_RS04295

12. 3-oxoacyl-[acyl-carrier-protein] reductase (n-C8:0) (3OAR80), EC 1.1.1.100
   3-Oxooctanoyl-[acyl-carrier protein] + proton + Nicotinamide adenine dinucleotide phosphate - reduced <-> (R)-3-Hydroxyoctanoyl-[acyl-carrier protein] + Nicotinamide adenine dinucleotide phosphate  (cytosol)
   Genes: ASHG_RS04295

13. 8-methyl-3-oxo-nonanoyl-ACPNADP+ oxidoreductase (3OAR8M9), EC 1.1.1.100
   8-methyl-3-oxo-nonanoyl-ACP + proton + Nicotinamide adenine dinucleotide phosphate - reduced <-> 8-methyl-3-hydroxy-nonanoyl-ACP + Nicotinamide adenine dinucleotide phosphate  (cytosol)
   Genes: ASHG_RS04295

14. 3-hydroxyacyl-CoA ((R)-3-hydroxybutanoyl-CoA) (ECOAH1R), EC 4.2.1.55
   (R)-3-hydroxybutanoyl-CoA(4-) <-> crotonoyl-CoA(4-) + Water  (cytosol)
   Genes: ASHG_RS00295

15. 3-hydroxyacyl-CoA dehydratase (3-hydroxybutanoyl-CoA) (ECOAH1), EC 4.2.1.17
   (S)-3-hydroxybutanoyl-CoA(4-) <-> crotonoyl-CoA(4-) + Water  (cytosol)

16. 3-hydroxyacyl-CoA dehydrogenase (acetoacetyl-CoA) (HACD1), EC 1.1.1.35
   Acetoacetyl-CoA + proton + Nicotinamide adenine dinucleotide - reduced <-> (S)-3-hydroxybutanoyl-CoA(4-) + Nicotinamide adenine dinucleotide  (cytosol)
   Genes: unknown gene and (ASHG_RS04630 or ASHG_RS08665)

17. 3-hydroxyacyl-CoA dehydrogenase (3-oxohexanoyl-CoA) (HACD2), EC 1.1.1.35
   3-Oxohexanoyl-CoA + proton + Nicotinamide adenine dinucleotide - reduced <-> (S)-3-Hydroxyhexanoyl-CoA + Nicotinamide adenine dinucleotide  (cytosol)
   Genes: (ASHG_RS08665 or ASHG_RS04630) and unknown gene

18. 3-hydroxyacyl-CoA dehydrogenase (3-oxooctanoyl-CoA) (HACD3), EC 1.1.1.35
   3-Oxooctanoyl-CoA + proton + Nicotinamide adenine dinucleotide - reduced <-> (S)-3-Hydroxyoctanoyl-CoA + Nicotinamide adenine dinucleotide  (cytosol)
   Genes: (ASHG_RS04630 or ASHG_RS08665) and unknown gene

19. 3-hydroxyacyl-CoA dehydrogenase (3-oxodecanoyl-CoA) (HACD4), EC 1.1.1.35
   3-Oxodecanoyl-CoA + proton + Nicotinamide adenine dinucleotide - reduced <-> (S)-3-Hydroxydecanoyl-CoA + Nicotinamide adenine dinucleotide  (cytosol)
   Genes: (ASHG_RS08665 or ASHG_RS04630) and unknown gene

20. 3-hydroxyacyl-CoA dehydrogenase (3-oxododecanoyl-CoA) (HACD5), EC 1.1.1.35
   3-Oxododecanoyl-CoA + proton + Nicotinamide adenine dinucleotide - reduced <-> (S)-3-Hydroxydodecanoyl-CoA + Nicotinamide adenine dinucleotide  (cytosol)
   Genes: unknown gene and (ASHG_RS04630 or ASHG_RS08665)

21. 3-hydroxyacyl-CoA dehydrogenase (3-oxotetradecanoyl-CoA) (HACD6), EC 1.1.1.35
   3-Oxotetradecanoyl-CoA + proton + Nicotinamide adenine dinucleotide - reduced <-> (S)-3-Hydroxytetradecanoyl-CoA + Nicotinamide adenine dinucleotide  (cytosol)
   Genes: unknown gene and (ASHG_RS08665 or ASHG_RS04630)

22. 3-hydroxyacyl-CoA dehydrogenase (3-oxohexadecanoyl-CoA) (HACD7), EC 1.1.1.35
   3-oxopalmitoyl-CoA(4-) + proton + Nicotinamide adenine dinucleotide - reduced <-> (S)-3-Hydroxyhexadecanoyl-CoA + Nicotinamide adenine dinucleotide  (cytosol)
   Genes: unknown gene and (ASHG_RS04630 or ASHG_RS08665)

23. 3-hydroxyacyl-CoA dehydrogenase (2-Methylacetoacetyl-CoA) (HACD9), EC 1.1.1.35
   (2S,3S)-3-hydroxy-2-methylbutanoyl-CoA(4-) + Nicotinamide adenine dinucleotide <-> 2-methylacetoacetyl-CoA(4-) + proton + Nicotinamide adenine dinucleotide - reduced  (cytosol)
   Genes: (ASHG_RS04630 or ASHG_RS08665) and unknown gene

24. 3-hydroxyadipyl-CoA dehydrogenase (NADH) (HADPCOADH3), EC 1.1.1.35
   (3S)-3-Hydroxyadipyl-CoA + Nicotinamide adenine dinucleotide -> proton + Nicotinamide adenine dinucleotide - reduced + 3-Oxoadipyl-CoA  (cytosol)
   Genes: unknown gene and (ASHG_RS04630 or ASHG_RS08665)

25. 10-methyl-3-hydroxy-dodecanoyl-ACP hydro-lyase (3HAD10M12), EC 4.2.1.59
   10-methyl-3-hydroxy-dodecanoyl-ACP -> 10-methyl-trans-dodec-2-enoyl-ACP + Water  (cytosol)

26. 10-methyl-trans-dodec-2-enoyl-ACPNAD+ oxidoreductase (A-specific) (EAR10M12x), EC 1.3.1.9
   10-methyl-trans-dodec-2-enoyl-ACP + proton + Nicotinamide adenine dinucleotide - reduced -> 10-methyl-dodecanoyl-ACP + Nicotinamide adenine dinucleotide  (cytosol)

27. 10-methyl-dodecanoyl-ACPmalonyl-[acyl-carrier-protein] C-acyltransferase (decarboxylating) (3OAS10M12), EC 2.3.1.41
   10-methyl-dodecanoyl-ACP + proton + Malonyl-[acyl-carrier protein] -> 12-methyl-3-oxo-tetra-decanoyl-ACP + acyl carrier protein + Carbon dioxide  (cytosol)

28. 12-methyl-3-oxo-tetra-decanoyl-ACPNADP+ oxidoreductase (3OAR12M14), EC 1.1.1.100
   12-methyl-3-oxo-tetra-decanoyl-ACP + proton + Nicotinamide adenine dinucleotide phosphate - reduced <-> 12-methyl-3-hydroxy-tetra-decanoyl-ACP + Nicotinamide adenine dinucleotide phosphate  (cytosol)
   Genes: ASHG_RS04295

29. 12-methyl-3-hydroxy-tetra-decanoyl-ACP hydro-lyase (3HAD12M14), EC 4.2.1.59
   12-methyl-3-hydroxy-tetra-decanoyl-ACP -> 12-methyl-trans-tetra-dec-2-enoyl-ACP + Water  (cytosol)

30. 12-methyl-trans-tetra-dec-2-enoyl-ACPNAD+ oxidoreductase (A-specific) (EAR12M14x), EC 1.3.1.9
   12-methyl-trans-tetra-dec-2-enoyl-ACP + proton + Nicotinamide adenine dinucleotide - reduced -> 12-methyl-tetra-decanoyl-ACP + Nicotinamide adenine dinucleotide  (cytosol)

31. 12-methyl-tetra-decanoyl-ACPmalonyl-[acyl-carrier-protein] C-acyltransferase (decarboxylating) (3OAS12M14), EC 2.3.1.41
   12-methyl-tetra-decanoyl-ACP + proton + Malonyl-[acyl-carrier protein] -> 14-methyl-3-oxo-hexa-decanoyl-ACP + acyl carrier protein + Carbon dioxide  (cytosol)

32. 14-methyl-3-oxo-hexa-decanoyl-ACPNADP+ oxidoreductase (3OAR14M16), EC 1.1.1.100
   14-methyl-3-oxo-hexa-decanoyl-ACP + proton + Nicotinamide adenine dinucleotide phosphate - reduced <-> 14-methyl-3-hydroxy-hexa-decanoyl-ACP + Nicotinamide adenine dinucleotide phosphate  (cytosol)
   Genes: ASHG_RS04295

33. 14-methyl-3-hydroxy-hexa-decanoyl-ACP hydro-lyase (3HAD14M16), EC 4.2.1.59
   14-methyl-3-hydroxy-hexa-decanoyl-ACP -> 14-methyl-trans-hexa-dec-2-enoyl-ACP + Water  (cytosol)

34. 14mtpalm2eACP[c][e]:nad[c]P+ oxidoreductase (A-specific) (EAR14M16), EC 1.3.1.10
   14-methyl-trans-hexa-dec-2-enoyl-ACP + proton + Nicotinamide adenine dinucleotide phosphate - reduced -> 14-methyl-hexa-decanoyl-ACP + Nicotinamide adenine dinucleotide phosphate  (cytosol)

35. acyl-[acyl-carrier-protein] synthetase  (n-C18:0) (AACPS6), EC 6.2.1.20
   acyl carrier protein + ATP + octadecanoate (n-C18:0) -> AMP + Octadecanoyl-ACP (n-C18:0ACP) + Diphosphate  (cytosol)

36. Fatty acid biosynthesis (n-C18:0), reversed (C180SNrev)
   7 acyl carrier protein + 7 Carbon dioxide + 8 Water + 16 Nicotinamide adenine dinucleotide phosphate + Octadecanoyl-ACP (n-C18:0ACP) -> Acetoacetyl-ACP + 23 proton + 7 Malonyl-[acyl-carrier protein] + 16 Nicotinamide adenine dinucleotide phosphate - reduced  (cytosol)

37. 3-oxoacyl-[acyl-carrier-protein] reductase (n-C4:0) (3OAR40), EC 1.1.1.100
   Acetoacetyl-ACP + proton + Nicotinamide adenine dinucleotide phosphate - reduced <-> (3R)-3-Hydroxyacyl-[acyl-carrier protein] + Nicotinamide adenine dinucleotide phosphate  (cytosol)
   Genes: ASHG_RS04295

38. 11-methyl-dodecanoyl-ACPmalonyl-[acyl-carrier-protein] C-acyltransferase (decarboxylating) (3OAS11M12), EC 2.3.1.41
   11-methyl-dodecanoyl-ACP + proton + Malonyl-[acyl-carrier protein] -> 13-methyl-3-oxo-tetra-decanoyl-ACP + acyl carrier protein + Carbon dioxide  (cytosol)

39. 13-methyl-3-oxo-tetra-decanoyl-ACPNADP+ oxidoreductase (3OAR13M14), EC 1.1.1.100
   13-methyl-3-oxo-tetra-decanoyl-ACP + proton + Nicotinamide adenine dinucleotide phosphate - reduced <-> 13-methyl-3-hydroxy-tetra-decanoyl-ACP + Nicotinamide adenine dinucleotide phosphate  (cytosol)
   Genes: ASHG_RS04295

40. 13-methyl-3-hydroxy-tetra-decanoyl-ACP hydro-lyase (3HAD13M14), EC 4.2.1.59
   13-methyl-3-hydroxy-tetra-decanoyl-ACP -> 13-methyl-trans-tetra-dec-2-enoyl-ACP + Water  (cytosol)

41. 13-methyl-trans-tetra-dec-2-enoyl-ACPNAD+ oxidoreductase (A-specific) (EAR13M14x), EC 1.3.1.9
   13-methyl-trans-tetra-dec-2-enoyl-ACP + proton + Nicotinamide adenine dinucleotide - reduced -> 13-methyl-tetra-decanoyl-ACP + Nicotinamide adenine dinucleotide  (cytosol)

42. 13-methyl-tetra-decanoyl-ACPmalonyl-[acyl-carrier-protein] C-acyltransferase (decarboxylating) (3OAS13M14), EC 2.3.1.41
   13-methyl-tetra-decanoyl-ACP + proton + Malonyl-[acyl-carrier protein] -> 15-methyl-3-oxo-hexa-decanoyl-ACP + acyl carrier protein + Carbon dioxide  (cytosol)

43. 15-methyl-3-oxo-hexa-decanoyl-ACPNADP+ oxidoreductase (3OAR15M16), EC 1.1.1.100
   15-methyl-3-oxo-hexa-decanoyl-ACP + proton + Nicotinamide adenine dinucleotide phosphate - reduced <-> 15-methyl-3-hydroxy-hexa-decanoyl-ACP + Nicotinamide adenine dinucleotide phosphate  (cytosol)
   Genes: ASHG_RS04295

44. 15-methyl-3-hydroxy-hexa-decanoyl-ACP hydro-lyase (3HAD15M16), EC 4.2.1.59
   15-methyl-3-hydroxy-hexa-decanoyl-ACP -> 15-methyl-trans-hexa-dec-2-enoyl-ACP + Water  (cytosol)

45. 15-methyl-trans-hexa-dec-2-enoyl-ACPNAD+ oxidoreductase (A-specific) (EAR15M16x), EC 1.3.1.9
   15-methyl-trans-hexa-dec-2-enoyl-ACP + proton + Nicotinamide adenine dinucleotide - reduced -> 15-methyl-hexa-decanoyl-ACP + Nicotinamide adenine dinucleotide  (cytosol)

46. 3-methylbutanoyl-ACPmalonyl-[acyl-carrier-protein] C-acyltransferase (decarboxylating) (3OAS3M4), EC 2.3.1.41
   3-methylbutanoyl-ACP,isovaleryl-ACP + proton + Malonyl-[acyl-carrier protein] -> 5-methyl-3-oxo-hexanoyl-ACP + acyl carrier protein + Carbon dioxide  (cytosol)

47. 5-methyl-3-oxo-hexanoyl-ACPNADP+ oxidoreductase (3OAR5M6), EC 1.1.1.100
   5-methyl-3-oxo-hexanoyl-ACP + proton + Nicotinamide adenine dinucleotide phosphate - reduced <-> 5-methyl-3-hydroxy-hexanoyl-ACP + Nicotinamide adenine dinucleotide phosphate  (cytosol)
   Genes: ASHG_RS04295

48. 5-methyl-3-hydroxy-hexanoyl-ACP hydro-lyase (3HAD5M6), EC 4.2.1.59
   5-methyl-3-hydroxy-hexanoyl-ACP -> 5-methyl-trans-hex-2-enoyl-ACP + Water  (cytosol)

49. 5-methyl-trans-hex-2-enoyl-ACPNAD+ oxidoreductase (A-specific) (EAR5M6x), EC 1.3.1.9
   5-methyl-trans-hex-2-enoyl-ACP + proton + Nicotinamide adenine dinucleotide - reduced -> 5-methyl-hexanoyl-ACP + Nicotinamide adenine dinucleotide  (cytosol)

50. 5-methyl-hexanoyl-ACPmalonyl-[acyl-carrier-protein] C-acyltransferase (decarboxylating) (3OAS5M6), EC 2.3.1.41
   5-methyl-hexanoyl-ACP + proton + Malonyl-[acyl-carrier protein] -> 7-methyl-3-oxo-octanoyl-ACP + acyl carrier protein + Carbon dioxide  (cytosol)

51. 7-methyl-3-oxo-octanoyl-ACPNADP+ oxidoreductase (3OAR7M8), EC 1.1.1.100
   7-methyl-3-oxo-octanoyl-ACP + proton + Nicotinamide adenine dinucleotide phosphate - reduced <-> 7-methyl-3-hydroxy-octanoyl-ACP + Nicotinamide adenine dinucleotide phosphate  (cytosol)
   Genes: ASHG_RS04295

52. 7-methyl-3-hydroxy-octanoyl-ACP hydro-lyase (3HAD7M8), EC 4.2.1.59
   7-methyl-3-hydroxy-octanoyl-ACP -> 7-methyl-trans-oct-2-enoyl-ACP + Water  (cytosol)

53. 7-methyl-trans-oct-2-enoyl-ACPNAD+ oxidoreductase (A-specific) (EAR7M8x), EC 1.3.1.9
   7-methyl-trans-oct-2-enoyl-ACP + proton + Nicotinamide adenine dinucleotide - reduced -> 7-methyl-octanoyl-ACP + Nicotinamide adenine dinucleotide  (cytosol)

54. 7-methyl-octanoyl-ACPmalonyl-[acyl-carrier-protein] C-acyltransferase (decarboxylating) (3OAS7M8), EC 2.3.1.41
   7-methyl-octanoyl-ACP + proton + Malonyl-[acyl-carrier protein] -> 9-methyl-3-oxo-decanoyl-ACP + acyl carrier protein + Carbon dioxide  (cytosol)

55. 9-methyl-3-oxo-decanoyl-ACPNADP+ oxidoreductase (3OAR9M10), EC 1.1.1.100
   9-methyl-3-oxo-decanoyl-ACP + proton + Nicotinamide adenine dinucleotide phosphate - reduced <-> 9-methyl-3-hydroxy-decanoyl-ACP + Nicotinamide adenine dinucleotide phosphate  (cytosol)
   Genes: ASHG_RS04295

56. 9-methyl-3-hydroxy-decanoyl-ACP hydro-lyase (3HAD9M10), EC 4.2.1.59
   9-methyl-3-hydroxy-decanoyl-ACP -> 9-methyl-trans-dec-2-enoyl-ACP + Water  (cytosol)

57. 9-methyl-trans-dec-2-enoyl-ACPNAD+ oxidoreductase (A-specific) (EAR9M10x), EC 1.3.1.9
   9-methyl-trans-dec-2-enoyl-ACP + proton + Nicotinamide adenine dinucleotide - reduced -> 9-methyl-decanoyl-ACP + Nicotinamide adenine dinucleotide  (cytosol)

58. 9-methyl-decanoyl-ACPmalonyl-[acyl-carrier-protein] C-acyltransferase (decarboxylating) (3OAS9M10), EC 2.3.1.41
   9-methyl-decanoyl-ACP + proton + Malonyl-[acyl-carrier protein] -> 11-methyl-3-oxo-dodecanoyl-ACP + acyl carrier protein + Carbon dioxide  (cytosol)

59. 11-methyl-3-oxo-dodecanoyl-ACPNADP+ oxidoreductase (3OAR11M12), EC 1.1.1.100
   11-methyl-3-oxo-dodecanoyl-ACP + proton + Nicotinamide adenine dinucleotide phosphate - reduced <-> 11-methyl-3-hydroxy-dodecanoyl-ACP + Nicotinamide adenine dinucleotide phosphate  (cytosol)
   Genes: ASHG_RS04295

60. 11-methyl-3-hydroxy-dodecanoyl-ACP hydro-lyase (3HAD11M12), EC 4.2.1.59
   11-methyl-3-hydroxy-dodecanoyl-ACP -> 11-methyl-trans-dodec-2-enoyl-ACP + Water  (cytosol)

61. 11-methyl-trans-dodec-2-enoyl-ACPNAD+ oxidoreductase (A-specific) (EAR11M12x), EC 1.3.1.9
   11-methyl-trans-dodec-2-enoyl-ACP + proton + Nicotinamide adenine dinucleotide - reduced -> 11-methyl-dodecanoyl-ACP + Nicotinamide adenine dinucleotide  (cytosol)

62. 4-methyl-3-oxo-hexanoyl-ACPmalonyl-[acyl-carrier-protein] C-acyltransferase (decarboxylating) (3OAS4M3O6), EC 2.3.1.41
   2-methylbutanoyl-ACP,2-methylbutyryl-ACP + proton + Malonyl-[acyl-carrier protein] -> 4-methyl-3-oxo-hexanoyl-ACP + acyl carrier protein + Carbon dioxide  (cytosol)

63. 4-methyl-3-oxo-hexanoyl-ACPNADP+ oxidoreductase (3OAR4M6), EC 1.1.1.100
   4-methyl-3-oxo-hexanoyl-ACP + proton + Nicotinamide adenine dinucleotide phosphate - reduced <-> 4-methyl-3-hydroxy-hexanoyl-ACP + Nicotinamide adenine dinucleotide phosphate  (cytosol)
   Genes: ASHG_RS04295

64. 4-methyl-3-hydroxy-hexanoyl-ACP hydro-lyase (3HAD4M6), EC 4.2.1.59
   4-methyl-3-hydroxy-hexanoyl-ACP -> 4-methyl-trans-hex-2-enoyl-ACP + Water  (cytosol)

65. 4-methyl-trans-hex-2-enoyl-ACPNAD+ oxidoreductase (A-specific) (EAR4M6x), EC 1.3.1.9
   4-methyl-trans-hex-2-enoyl-ACP + proton + Nicotinamide adenine dinucleotide - reduced -> 4-methyl-hexanoyl-ACP + Nicotinamide adenine dinucleotide  (cytosol)

66. 4-methyl-hexanoyl-ACPmalonyl-[acyl-carrier-protein] C-acyltransferase (decarboxylating) (3OAS4M6), EC 2.3.1.41
   4-methyl-hexanoyl-ACP + proton + Malonyl-[acyl-carrier protein] -> 6-methyl-3-oxo-octanoyl-ACP + acyl carrier protein + Carbon dioxide  (cytosol)

67. 6-methyl-3-oxo-octanoyl-ACPNADP+ oxidoreductase (3OAR6M8), EC 1.1.1.100
   6-methyl-3-oxo-octanoyl-ACP + proton + Nicotinamide adenine dinucleotide phosphate - reduced <-> 6-methyl-3-hydroxy-octanoyl-ACP + Nicotinamide adenine dinucleotide phosphate  (cytosol)
   Genes: ASHG_RS04295

68. 6-methyl-3-hydroxy-octanoyl-ACP hydro-lyase (3HAD6M8), EC 4.2.1.59
   6-methyl-3-hydroxy-octanoyl-ACP -> 6-methyl-trans-oct-2-enoyl-ACP + Water  (cytosol)

69. 6-methyl-trans-oct-2-enoyl-ACPNAD+ oxidoreductase (A-specific) (EAR6M8x), EC 1.3.1.9
   6-methyl-trans-oct-2-enoyl-ACP + proton + Nicotinamide adenine dinucleotide - reduced -> 6-methyl-octanoyl-ACP + Nicotinamide adenine dinucleotide  (cytosol)

70. 6-methyl-octanoyl-ACPmalonyl-[acyl-carrier-protein] C-acyltransferase (decarboxylating) (3OAS6M8), EC 2.3.1.41
   6-methyl-octanoyl-ACP + proton + Malonyl-[acyl-carrier protein] -> 8-methyl-3-oxo-decanoyl-ACP + acyl carrier protein + Carbon dioxide  (cytosol)

71. 8-methyl-3-oxo-decanoyl-ACPNADP+ oxidoreductase (3OAR8M10), EC 1.1.1.100
   8-methyl-3-oxo-decanoyl-ACP + proton + Nicotinamide adenine dinucleotide phosphate - reduced <-> 8-methyl-3-hydroxy-decanoyl-ACP + Nicotinamide adenine dinucleotide phosphate  (cytosol)
   Genes: ASHG_RS04295

72. 8-methyl-3-hydroxy-decanoyl-ACP hydro-lyase (3HAD8M10), EC 4.2.1.59
   8-methyl-3-hydroxy-decanoyl-ACP -> 8-methyl-trans-dec-2-enoyl-ACP + Water  (cytosol)

73. 8-methyl-trans-dec-2-enoyl-ACPNAD+ oxidoreductase (A-specific) (EAR8M10x), EC 1.3.1.9
   8-methyl-trans-dec-2-enoyl-ACP + proton + Nicotinamide adenine dinucleotide - reduced -> 8-methyl-decanoyl-ACP + Nicotinamide adenine dinucleotide  (cytosol)

74. 8-methyl-decanoyl-ACPmalonyl-[acyl-carrier-protein] C-acyltransferase (decarboxylating) (3OAS8M10), EC 2.3.1.41
   8-methyl-decanoyl-ACP + proton + Malonyl-[acyl-carrier protein] -> 10-methyl-3-oxo-dodecanoyl-ACP + acyl carrier protein + Carbon dioxide  (cytosol)

75. 10-methyl-3-oxo-dodecanoyl-ACPNADP+ oxidoreductase (3OAR10M12), EC 1.1.1.100
   10-methyl-3-oxo-dodecanoyl-ACP + proton + Nicotinamide adenine dinucleotide phosphate - reduced <-> 10-methyl-3-hydroxy-dodecanoyl-ACP + Nicotinamide adenine dinucleotide phosphate  (cytosol)
   Genes: ASHG_RS04295